UMP biosynthesis via salvage pathway in Entomoplasma ellychniae

Class: Pyrimidine metabolism. Proteins placed by automatic annotation (unreviewed entries).

Sub-pathway: UMP from uracil
Step 1 of 1: uracil phosphoribosyltransferase (EC 2.4.2.9). Genes: upp (EELLY_v1c05640, A0A8E2QZ67)
  UMP + diphosphate = 5-phospho-alpha-D-ribose 1-diphosphate + uracil [RHEA:13017]

Sub-pathway: UMP from uridine
Step 1 of 1: uridine/cytidine kinase (EC 2.7.1.48). Genes: udk (EELLY_v1c02800, A0A8E2QZ90)
  uridine + ATP = UMP + ADP + H(+) [RHEA:16825]
  cytidine + ATP = CMP + ADP + H(+) [RHEA:24674]
